NAD(+) biosynthesis in Halomonas binhaiensis

Class: Cofactor biosynthesis. Proteins placed by automatic annotation (unreviewed entries).

Sub-pathway: iminoaspartate from L-aspartate (dehydrogenase route)
Step 1 of 1: aspartate dehydrogenase (EC 1.4.1.21). Genes: nadX (E4T21_01305, A0A5C1NAF6)
  L-aspartate + NAD(+) + H2O = oxaloacetate + NH4(+) + NADH + H(+) [RHEA:11788]
  L-aspartate + NADP(+) + H2O = oxaloacetate + NH4(+) + NADPH + H(+) [RHEA:11784]

Sub-pathway: iminoaspartate from L-aspartate (oxidase route)
Step 1 of 1: L-aspartate oxidase (EC 1.4.3.16). Genes: nadB (E4T21_11335, A0A5C1NFS8)
  L-aspartate + O2 = iminosuccinate + H2O2 [RHEA:25876]

Sub-pathway: quinolinate from iminoaspartate
Step 1 of 1: quinolinate synthase (EC 2.5.1.72). Genes: nadA (E4T21_16170, A0A5C1NJW3)
  iminosuccinate + dihydroxyacetone phosphate = quinolinate + phosphate + 2 H2O + H(+) [RHEA:25888]

Sub-pathway: nicotinate D-ribonucleotide from quinolinate
Step 1 of 1: nicotinate-nucleotide diphosphorylase (carboxylating) (EC 2.4.2.19). Genes: E4T21_16110 (A0A5C1NGS1)
  nicotinate beta-D-ribonucleotide + CO2 + diphosphate = quinolinate + 5-phospho-alpha-D-ribose 1-diphosphate + 2 H(+) [RHEA:12733]

Sub-pathway: deamido-NAD(+) from nicotinate D-ribonucleotide
Step 1 of 1: nicotinate-nucleotide adenylyltransferase (EC 2.7.7.18). Genes: nadD (E4T21_07985, A0A5C1NKU1)
  nicotinate beta-D-ribonucleotide + ATP + H(+) = deamido-NAD(+) + diphosphate [RHEA:22860]

Sub-pathway: NAD(+) from deamido-NAD(+) (L-Gln route)
Step 1 of 1: NAD(+) synthase (glutamine-hydrolyzing) (EC 6.3.5.1). Genes: nadE (E4T21_02570, A0A5C1ND24)
  deamido-NAD(+) + L-glutamine + ATP + H2O = L-glutamate + AMP + diphosphate + NAD(+) + H(+) [RHEA:24384]
